7-cyano-7-deazaguanine biosynthesis in Ureibacillus thermosphaericus

Class: Purine metabolism. Proteins placed by automatic annotation (unreviewed entries).

Member: 6-carboxytetrahydropterin synthase (EC 4.1.2.50). Genes: HNR36_002792 (A0A840Q0I1)
  7,8-dihydroneopterin 3'-triphosphate + H2O = 6-carboxy-5,6,7,8-tetrahydropterin + triphosphate + acetaldehyde + 2 H(+) [RHEA:27966]
Member: 7-carboxy-7-deazaguanine synthase (EC 4.3.99.3). Genes: queE (HNR36_002791, A0A840Q0C9)
  6-carboxy-5,6,7,8-tetrahydropterin + H(+) = 7-carboxy-7-carbaguanine + NH4(+) [RHEA:27974]
Member: 7-cyano-7-deazaguanine synthase (EC 6.3.4.20). Genes: queC (HNR36_002793, A0A840PWV2)
  7-carboxy-7-carbaguanine + NH4(+) + 2 ATP = 7-cyano-7-carbaguanine + 2 AMP + 2 diphosphate + 2 H(+) [RHEA:27982]
